Organism: Mus musculus (translated from human by orthology)

Regulation collected from pathway and interaction resources:
Prkaca (cAMP-dependent protein kinase catalytic subunit alpha) acts on [this gene product] [PhosphoSite, iPTMnet; PMID 18291624]

Target: Ndufs4
Identifier: E9QPX3